Multi-process regulation > phosphatidylinositol and inositol phosphate system > degradation > 5-phosphatase activities > type-IV inositol-polyphosphate 5-phosphatase
Avicennia marina, MapMan bin assignment (PLAZA 5.0)

Identifier: 27.5.2.4.3
Parent bin: Multi-process regulation > phosphatidylinositol and inositol phosphate system > degradation > 5-phosphatase activities

Genes assigned to this bin (1):
- MSTRG.25134
